A KEGG organism pathway
Organism: Faucicola osloensis (Prokaryotes > Bacteria > other Gammaproteobacteria > Faucicola)
Derived from the reference map by orthology, which does not show that the pathway is active here.

[Genes]
  AXE82_02275: serine acetyltransferase [K00640; EC 2.3.1.30]

This pathway is Exopolysaccharide biosynthesis - Faucicola osloensis.
KEGG pathway mos00543
Class: Metabolism > Glycan biosynthesis and metabolism
